Toll and Imd signaling pathway - Equus caballus (horse)
KEGG pathway ecb04624
Organism: Equus caballus (horse) (Eukaryotes > Animals > Mammals > Perissodactyla)
Derived from the reference map by orthology, which does not show that the pathway is active here.
Class: Organismal Systems > Immune system

Insects, such as Drosophila, have evolved complex mechanisms to combat microbial infection. TOLL and IMD pathways are responsible for the immune response that functions through the production of antimicrobial peptides (AMPs). The TOLL pathway mainly detects fungi, Gram-positive bacteria and virulence factors (proteases et al.). Activation of the TOLL pathway results in degradation of Cactus and localization of Dorsal and Dif to the nucleus. On the other hand, the IMD pathway responses to Gram-negative bacteria and leads to the activation of Relish. Dorsal, Dif and Relish induce the transcriptional up-regulation of AMPs in the nucleus.

## Interactions and regulation (reference wiring, genes placed by orthology)
  IRAK4 binds MYD88 and IRAK1.
  IRAK1 phosphorylates NFKBIA.
  NFKBIA binds REL.
  FBXW11/BTRC activates NFKBIA by ubiquitination.
  DUOX1/DUOX2 activates Hydrogen peroxide.
  MAP3K4 activates MAP2K3 by phosphorylation.
  MAP2K3 activates MAPK12 group (MAPK12, MAPK11, MAPK14, MAPK13) by phosphorylation.
  MAPK12 group activates ATF2 by phosphorylation.
  UBE2D1 group (UBE2D1, UBE2D4, UBE2D2, UBE2D3, 111771588 [UBE2D]) binds UBE2V2/UBE2V1 and BIRC2/BIRC3.
  UBE2V2/UBE2V1 binds UBE2N/102150222 [UBE2N].
  BIRC2/BIRC3 binds UBE2N/102150222 [UBE2N].
  BIRC2/BIRC3 binds CASP8 (ubiquitination).
  CASP8 binds FADD.
  MAP3K7 activates MAP2K7 by phosphorylation.
  MAP3K7 binds TAB2.
  MAP2K7 activates MAPK8/MAPK10/MAPK9 by phosphorylation.
  IKBKB activates NFKB1 by phosphorylation.
  FAF1 inhibits NFKB1.

## Genes
  PGLYRP3 (100061531): peptidoglycan recognition protein [K01446]
  PGLYRP4 (100061565): peptidoglycan recognition protein [K01446]
  PGLYRP2 (100063314): peptidoglycan recognition protein [K01446]
  PGLYRP1 (100071026): peptidoglycan recognition protein [K01446]
  100071039: peptidoglycan recognition protein [K01446]
  100071074: peptidoglycan recognition protein [K01446]
  FADD (100061802): FAS-associated death domain protein [K02373]
  NFKB1 (100067894): nuclear factor NF-kappa-B p105 subunit isoform X4 [K02580]
  FBXW11 (100069972): F-box/WD repeat-containing protein 11 isoform X3 [K03362]
  BTRC (100070200): F-box/WD repeat-containing protein 1A isoform X1 [K03362]
  CASP8 (100066502): caspase-8 [K04398; EC 3.4.22.61]
  TAB2 (100060433): TGF-beta-activated kinase 1 and MAP3K7-binding protein 2 isoform X1 [K04404]
  MAP3K7 (100065841): mitogen-activated protein kinase kinase kinase 7 isoform X2 [K04427; EC 2.7.11.25]
  MAP3K4 (100058153): mitogen-activated protein kinase kinase kinase 4 isoform X1 [K04428; EC 2.7.11.25]
  MAP2K7 (100147230): dual specificity mitogen-activated protein kinase kinase 7 isoform X1 [K04431; EC 2.7.12.2]
  MAP2K3 (100053481): dual specificity mitogen-activated protein kinase kinase 3 [K04432; EC 2.7.12.2]
  MAPK8 (100051798): mitogen-activated protein kinase 8 isoform X1 [K04440; EC 2.7.11.24]
  MAPK10 (100052608): mitogen-activated protein kinase 10 isoform X1 [K04440; EC 2.7.11.24]
  MAPK9 (100057961): mitogen-activated protein kinase 9 isoform X1 [K04440; EC 2.7.11.24]
  MAPK12 (100056239): mitogen-activated protein kinase 12 [K04441; EC 2.7.11.24]
  MAPK11 (100056278): mitogen-activated protein kinase 11 isoform X1 [K04441; EC 2.7.11.24]
  MAPK14 (100063532): mitogen-activated protein kinase 14 isoform X1 [K04441; EC 2.7.11.24]
  MAPK13 (106782258): mitogen-activated protein kinase 13 [K04441; EC 2.7.11.24]
  JUN (100067469): transcription factor AP-1 [K04448]
  ATF2 (100053304): cyclic AMP-dependent transcription factor ATF-2 isoform X1 [K04450]
  MYD88 (100053940): myeloid differentiation primary response protein MyD88 [K04729]
  IRAK1 (100059262): interleukin-1 receptor-associated kinase 1 isoform X1 [K04730; EC 2.7.11.1]
  IRAK4 (100054848): interleukin-1 receptor-associated kinase 4 isoform X1 [K04733; EC 2.7.11.1]
  NFKBIA (100058000): NF-kappa-B inhibitor alpha [K04734]
  UBE2D1 (100062598): ubiquitin-conjugating enzyme E2 D1 [K06689; EC 2.3.2.23]
  UBE2D4 (100064918): ubiquitin-conjugating enzyme E2 D4 isoform X1 [K06689; EC 2.3.2.23]
  UBE2D2 (100630045): ubiquitin-conjugating enzyme E2 D2 isoform X2 [K06689; EC 2.3.2.23]
  UBE2D3 (100630481): ubiquitin-conjugating enzyme E2 D3 isoform X3 [K06689; EC 2.3.2.23]
  111771588: ubiquitin-conjugating enzyme E2 D2-like [K06689; EC 2.3.2.23]
  IKBKB (100050167): inhibitor of nuclear factor kappa-B kinase subunit beta isoform X1 [K07209; EC 2.7.11.10]
  REL (100065217): proto-oncogene c-Rel isoform X1 [K09254]
  ANK2 (100064198): ankyrin-2 isoform X1 [K09255]
  UBE2N (100051493): ubiquitin-conjugating enzyme E2 N [K10580; EC 2.3.2.23]
  102150222: ubiquitin-conjugating enzyme E2 N [K10580; EC 2.3.2.23]
  UBE2V2 (100051373): ubiquitin-conjugating enzyme E2 variant 2 [K10704]
  UBE2V1 (102150563): ubiquitin-conjugating enzyme E2 variant 1 isoform X3 [K10704]
  DUOX1 (100070541): dual oxidase 1 [K13411; EC 1.6.3.1, 1.11.1.-]
  DUOX2 (100070566): dual oxidase 2 [K13411; EC 1.6.3.1, 1.11.1.-]
  BIRC2 (100061273): baculoviral IAP repeat-containing protein 2 [K16060]
  BIRC3 (100068894): baculoviral IAP repeat-containing protein 3 [K16060]
  FAF1 (100062977): FAS-associated factor 1 [K20703]
